Organism: Salix purpurea
Source: PlantRegMap
Method: promoter scan with the factor's binding motif, no further support

Genes with the motif in their promoter (288):
SapurV1A.0001s0640, SapurV1A.0002s0740, SapurV1A.0002s1200, SapurV1A.0004s0350, SapurV1A.0004s0580, SapurV1A.0004s0590, SapurV1A.0005s0710, SapurV1A.0007s0070, SapurV1A.0009s0290, SapurV1A.0013s0530, SapurV1A.0013s0540, SapurV1A.0013s0840, SapurV1A.0014s0570, SapurV1A.0014s1210, SapurV1A.0016s1270, SapurV1A.0017s0130, SapurV1A.0017s0690, SapurV1A.0019s0780, SapurV1A.0022s0140, SapurV1A.0022s0470, SapurV1A.0024s0240, SapurV1A.0024s0840, SapurV1A.0025s0290, SapurV1A.0025s0340, SapurV1A.0025s0390,
SapurV1A.0026s0200, SapurV1A.0027s0330, SapurV1A.0029s0270, SapurV1A.0034s0750, SapurV1A.0036s0190, SapurV1A.0038s0170, SapurV1A.0038s0400, SapurV1A.0039s0070, SapurV1A.0039s0270, SapurV1A.0041s0750, SapurV1A.0041s0810, SapurV1A.0042s0260, SapurV1A.0043s0340, SapurV1A.0043s0740, SapurV1A.0045s0290, SapurV1A.0047s0390, SapurV1A.0053s0050, SapurV1A.0053s0380, SapurV1A.0054s0050, SapurV1A.0055s0010, SapurV1A.0056s0750, SapurV1A.0061s0260, SapurV1A.0061s0450, SapurV1A.0062s0380, SapurV1A.0062s0390,
SapurV1A.0063s0520, SapurV1A.0064s0110, SapurV1A.0066s0080, SapurV1A.0067s0510, SapurV1A.0070s0090, SapurV1A.0071s0110, SapurV1A.0074s0250, SapurV1A.0080s0370, SapurV1A.0080s0510, SapurV1A.0081s0090, SapurV1A.0083s0540, SapurV1A.0085s0560, SapurV1A.0086s0560, SapurV1A.0089s0030, SapurV1A.0092s0250, SapurV1A.0093s0210, SapurV1A.0096s0280, SapurV1A.0097s0220, SapurV1A.0097s0250, SapurV1A.0099s0270, SapurV1A.0101s0150, SapurV1A.0101s0320, SapurV1A.0104s0070, SapurV1A.0106s0350, SapurV1A.0110s0450,
SapurV1A.0114s0120, SapurV1A.0115s0020, SapurV1A.0118s0260, SapurV1A.0120s0270, SapurV1A.0125s0210, SapurV1A.0132s0080, SapurV1A.0134s0120, SapurV1A.0137s0040, SapurV1A.0137s0130, SapurV1A.0139s0100, SapurV1A.0141s0090, SapurV1A.0144s0070, SapurV1A.0145s0350, SapurV1A.0145s0440, SapurV1A.0150s0020, SapurV1A.0150s0300, SapurV1A.0151s0090, SapurV1A.0151s0100, SapurV1A.0155s0230, SapurV1A.0163s0430, SapurV1A.0164s0500, SapurV1A.0171s0180, SapurV1A.0173s0280, SapurV1A.0177s0050, SapurV1A.0177s0200,
SapurV1A.0177s0230, SapurV1A.0180s0170, SapurV1A.0183s0210, SapurV1A.0189s0190, SapurV1A.0205s0220, SapurV1A.0212s0210, SapurV1A.0216s0350, SapurV1A.0219s0060, SapurV1A.0220s0360, SapurV1A.0225s0170, SapurV1A.0227s0240, SapurV1A.0230s0330, SapurV1A.0236s0030, SapurV1A.0244s0020, SapurV1A.0249s0050, SapurV1A.0251s0230, SapurV1A.0252s0050, SapurV1A.0260s0140, SapurV1A.0263s0110, SapurV1A.0266s0300, SapurV1A.0266s0540, SapurV1A.0268s0150, SapurV1A.0281s0210, SapurV1A.0281s0320, SapurV1A.0283s0330,
SapurV1A.0290s0110, SapurV1A.0301s0180, SapurV1A.0302s0110, SapurV1A.0304s0260, SapurV1A.0320s0100, SapurV1A.0324s0170, SapurV1A.0325s0300, SapurV1A.0326s0310, SapurV1A.0330s0040, SapurV1A.0331s0130, SapurV1A.0340s0270, SapurV1A.0342s0120, SapurV1A.0346s0090, SapurV1A.0346s0180, SapurV1A.0358s0050, SapurV1A.0359s0050, SapurV1A.0364s0120, SapurV1A.0364s0250, SapurV1A.0380s0130, SapurV1A.0386s0280, SapurV1A.0390s0230, SapurV1A.0394s0170, SapurV1A.0398s0020, SapurV1A.0399s0110, SapurV1A.0420s0100,
SapurV1A.0425s0120, SapurV1A.0441s0290, SapurV1A.0453s0200, SapurV1A.0462s0070, SapurV1A.0466s0010, SapurV1A.0473s0020, SapurV1A.0473s0070, SapurV1A.0476s0220, SapurV1A.0488s0040, SapurV1A.0498s0020, SapurV1A.0506s0130, SapurV1A.0521s0180, SapurV1A.0523s0220, SapurV1A.0526s0010, SapurV1A.0545s0060, SapurV1A.0580s0090, SapurV1A.0581s0020, SapurV1A.0588s0040, SapurV1A.0588s0190, SapurV1A.0600s0010, SapurV1A.0606s0040, SapurV1A.0612s0040, SapurV1A.0615s0160, SapurV1A.0624s0130, SapurV1A.0624s0140,
SapurV1A.0644s0070, SapurV1A.0651s0100, SapurV1A.0660s0130, SapurV1A.0667s0020, SapurV1A.0668s0090, SapurV1A.0673s0010, SapurV1A.0679s0100, SapurV1A.0724s0050, SapurV1A.0739s0180, SapurV1A.0744s0040, SapurV1A.0749s0050, SapurV1A.0772s0030, SapurV1A.0775s0220, SapurV1A.0777s0070, SapurV1A.0806s0060, SapurV1A.0807s0030, SapurV1A.0816s0150, SapurV1A.0823s0100, SapurV1A.0825s0200, SapurV1A.0829s0100, SapurV1A.0841s0100, SapurV1A.0867s0010, SapurV1A.0870s0180, SapurV1A.0878s0050, SapurV1A.0879s0070,
SapurV1A.0882s0020, SapurV1A.0888s0120, SapurV1A.0903s0020, SapurV1A.0914s0070, SapurV1A.0926s0050, SapurV1A.0952s0090, SapurV1A.0954s0100, SapurV1A.0975s0080, SapurV1A.1000s0090, SapurV1A.1008s0010, SapurV1A.1057s0060, SapurV1A.1069s0120, SapurV1A.1078s0110, SapurV1A.1112s0020, SapurV1A.1115s0030, SapurV1A.1131s0020, SapurV1A.1142s0060, SapurV1A.1159s0070, SapurV1A.1172s0100, SapurV1A.1186s0050, SapurV1A.1190s0060, SapurV1A.1190s0080, SapurV1A.1197s0060, SapurV1A.1197s0130, SapurV1A.1229s0090,
SapurV1A.1230s0070, SapurV1A.1233s0090, SapurV1A.1249s0020, SapurV1A.1255s0110, SapurV1A.1271s0130, SapurV1A.1285s0030, SapurV1A.1303s0090, SapurV1A.1336s0070, SapurV1A.1355s0040, SapurV1A.1370s0030, SapurV1A.1403s0050, SapurV1A.1403s0070, SapurV1A.1452s0030, SapurV1A.1486s0030, SapurV1A.1503s0070, SapurV1A.1505s0070, SapurV1A.1544s0070, SapurV1A.1566s0030, SapurV1A.1574s0040, SapurV1A.1615s0020, SapurV1A.1712s0060, SapurV1A.1730s0050, SapurV1A.1739s0060, SapurV1A.1744s0010, SapurV1A.1790s0010,
SapurV1A.1817s0040, SapurV1A.1828s0050, SapurV1A.1897s0040, SapurV1A.1944s0060, SapurV1A.1980s0010, SapurV1A.2078s0020, SapurV1A.2114s0010, SapurV1A.2190s0010, SapurV1A.2512s0020, SapurV1A.2542s0010, SapurV1A.2546s0020, SapurV1A.2567s0010, SapurV1A.2568s0010, SapurV1A.2583s0030, SapurV1A.2599s0010, SapurV1A.2631s0040, SapurV1A.2746s0020, SapurV1A.2759s0010, SapurV1A.2802s0020, SapurV1A.2921s0020, SapurV1A.3138s0020, SapurV1A.3426s0010, SapurV1A.3643s0010, SapurV1A.3678s0010, SapurV1A.3708s0010,
SapurV1A.3907s0040, SapurV1A.4096s0010, SapurV1A.4198s0010, SapurV1A.4318s0010, SapurV1A.4400s0010, SapurV1A.4624s0010, SapurV1A.4651s0010, SapurV1A.4902s0010, SapurV1A.5588s0020, SapurV1A.6248s0010, SapurV1A.6349s0010, SapurV1A.6641s0010, SapurV1A.7042s0010

Regulon: SapurV1A.0128s0090 targets
